Adenosylcobalamin biosynthesis in Aeromicrobium piscarium

Class: Cofactor biosynthesis. Proteins placed by automatic annotation (unreviewed entries).

Sub-pathway: cob(II)yrinate a,c-diamide from precorrin-2 (aerobic route)
Step 9 of 10: hydrogenobyrinic acid a,c-diamide synthase (glutamine-hydrolyzing) (EC 6.3.5.9). Genes: cobB (FNM00_11080, A0A554S840)
  hydrogenobyrinate + 2 L-glutamine + 2 ATP + 2 H2O = hydrogenobyrinate a,c-diamide + 2 L-glutamate + 2 ADP + 2 phosphate + 2 H(+) [RHEA:12544]

Sub-pathway: adenosylcobalamin from cob(II)yrinate a,c-diamide
Step 2 of 7: corrinoid adenosyltransferase (EC 2.5.1.17). Genes: FNM00_03915 (A0A554SGV9)
  2 cob(II)yrinate a,c diamide + reduced [electron-transfer flavoprotein] + 2 ATP = 2 adenosylcob(III)yrinate a,c-diamide + 2 triphosphate + oxidized [electron-transfer flavoprotein] + 3 H(+) [RHEA:11528]
  2 cob(II)alamin + reduced [electron-transfer flavoprotein] + 2 ATP = 2 adenosylcob(III)alamin + 2 triphosphate + oxidized [electron-transfer flavoprotein] + 3 H(+) [RHEA:28671]
Step 5 of 7: adenosylcobinamide-phosphate guanylyltransferase (EC 2.7.7.62); adenosylcobinamide kinase (EC 2.7.1.156). Genes: FNM00_11120 (A0A554S852)
  adenosylcob(III)inamide phosphate + GTP + H(+) = adenosylcob(III)inamide-GDP + diphosphate [RHEA:22712]
  adenosylcob(III)inamide + GTP = adenosylcob(III)inamide phosphate + GDP + H(+) [RHEA:15765]
  adenosylcob(III)inamide + ATP = adenosylcob(III)inamide phosphate + ADP + H(+) [RHEA:15769]
Step 5 of 7: adenosylcobinamide-phosphate guanylyltransferase (EC 2.7.7.62); adenosylcobinamide kinase (EC 2.7.1.156). Genes: FNM00_15915 (A0A554RU97)
  adenosylcob(III)inamide phosphate + GTP + H(+) = adenosylcob(III)inamide-GDP + diphosphate [RHEA:22712]
  adenosylcob(III)inamide + ATP = adenosylcob(III)inamide phosphate + ADP + H(+) [RHEA:15769]
  adenosylcob(III)inamide + GTP = adenosylcob(III)inamide phosphate + GDP + H(+) [RHEA:15765]
Step 7 of 7: adenosylcobinamide-GDP ribazoletransferase (EC 2.7.8.26). Genes: cobS (FNM00_08925, A0A554SBJ6)
  alpha-ribazole + adenosylcob(III)inamide-GDP = adenosylcob(III)alamin + GMP + H(+) [RHEA:16049]
  alpha-ribazole 5'-phosphate + adenosylcob(III)inamide-GDP = adenosylcob(III)alamin 5'-phosphate + GMP + H(+) [RHEA:23560]

Not placed at a step:
Other members. Genes: FNM00_10955 (A0A554S7Z1), cobQ (FNM00_10960, A0A554S7Z5), FNM00_11060 (A0A554S7Z9), FNM00_11050 (A0A554S803), FNM00_11055 (A0A554S807), cbiE (FNM00_11065, A0A554S809), cobD (FNM00_11125, A0A554S8G5)
